EMBL GEMs Sphingomonas dokdonensis DSM 21029: Vitamins and Cofactor Biosynthesis
Organism: Sphingomonas dokdonensis DSM 21029
6 reactions and 4 genes.
The model file names no subsystems; reactions are grouped by the subsystem or pathway that their identifiers have in BiGG, VMH, KEGG or MetaCyc, so a group may be only a fragment of its pathway.

- CoA + H2O => 2 H+ + Pantetheine 4'-phosphate + Adenosine 3',5'-bisphosphate in the cytosol. Acyl Carrier Protein Synthase (EC 3.6.1.-), encoded by WP_088366361.1.
- 2 S-Adenosyl-L-methionine + Coproporphyrinogen III + 2 NADPH + 2 Ferredoxin (oxidized form 4:2) => 2 CO2 + 2 5'-Deoxyadenosine + 2 H+ + 2 L-Methionine + 2 NADP+ + Protoporphyrinogen IX + 2 Ferredoxin (reduced form 4:2) in the cytosol. Oxygen Independent coproporphyrinogen-III oxidase, encoded by WP_088366301.1.
- 4-Amino-5-hydroxymethyl-2-methylpyrimidine + CTP => 4-Amino-2-methyl-5-phosphomethylpyrimidine + CDP + H+ in the cytosol. Hydroxymethylpyrimidine kinase (CTP), encoded by WP_088366147.1.
- 4-Amino-5-hydroxymethyl-2-methylpyrimidine + UTP => 4-Amino-2-methyl-5-phosphomethylpyrimidine + H+ + UDP in the cytosol. Hydroxymethylpyrimidine kinase (UTP), encoded by WP_088366147.1.
- 4-Amino-5-hydroxymethyl-2-methylpyrimidine + GTP => 4-Amino-2-methyl-5-phosphomethylpyrimidine + GDP + H+ in the cytosol. Hydroxymethylpyrimidine kinase (GTP), encoded by WP_088366147.1.
- D-4'-Phosphopantothenate + CTP + L-Cysteine => N-((R)-4-Phosphopantothenoyl)-L-cysteine + CDP + H+ + Phosphate in the cytosol. Phosphopantothenate-cysteine ligase (EC 6.3.2.5), encoded by WP_088365876.1.

Genes: WP_088366361.1, WP_088366301.1, WP_088366147.1, WP_088365876.1